N-acetylmuramate degradation in Affinibrenneria salicis

Class: Amino-sugar metabolism. Proteins placed by automatic annotation (unreviewed entries).

Member: N-acetylmuramic acid 6-phosphate etherase (EC 4.2.1.126). Genes: murQ (FJU30_18110, A0A5J5FW19), murQ (FJU30_11485, A0A5J5G018)
  N-acetyl-D-muramate 6-phosphate + H2O = N-acetyl-D-glucosamine 6-phosphate + (R)-lactate [RHEA:26410]
